Aminoacyl-tRNA biosynthesis - Oppia nitens
KEGG pathway ont00970
Organism: Oppia nitens (Eukaryotes > Animals > other Arthropods > Chelicerates)
Derived from the reference map by orthology, which does not show that the pathway is active here.
Only part of this genome's gene assignments is listed here.
Class: Genetic Information Processing > Translation

Genes
* Trnaq-uug (128956661): tRNA Gln [K14223]
* Trnaq-cug (128959013): tRNA Gln [K14223]
* Trnaq-uug (128964443): tRNA Gln [K14223]
* Trnaq-cug (128964445): tRNA Gln [K14223]
* Trnaq-uug (128965665): tRNA Gln [K14223]
* Trnah-gug (128960705): tRNA His [K14226]
* Trnah-gug (128960710): tRNA His [K14226]
* Trnah-gug (128963829): tRNA His [K14226]
* Trnaw-cca (128964442): tRNA Trp [K14235]
* Trnaw-cca (128965005): tRNA Trp [K14235]
* Trnaw-cca (128965006): tRNA Trp [K14235]
* Trnastop-uca (128953085): tRNA Sec [K14238]
